2015348.3 (emmamglass/ProbioticsAndWomensHealth): Nitrogen metabolism
Organism: Burkholderia aenigmatica
10 reactions and 28 genes.
The model file names no subsystems; reactions are grouped by the subsystem or pathway that their identifiers have in BiGG, VMH, KEGG or MetaCyc, so a group may be only a fragment of its pathway.
Identifiers like bur:Bcep18194_A4869 are KEGG genes, often of other species, which seem to stand in for this genome's matching genes.

reaction | equation | compartment | EC | gene rule | PMID
rxn14250_c: ethylnitronate:oxygen 2-oxidoreductase (nitrite-forming) | Ethylnitronate + O2 + H+ + FMNH2 ⇌ H2O + FMN + Acetaldehyde + Nitrite | cytosol | 1.13.12.16 | bur:Bcep18194_A4869 or bcon:NL30_18485 or amij:EQM06_11510 or bcj:BCAM2815 or bao:BAMF_2926 or bcon:NL30_27920 or llg:44548918_01433 or reh:H16_B0401 or bur:Bcep18194_A5053 or bcon:NL30_16170 or reh:H16_B0658 | -
rxn14028_c: ammonium-hydroxide:NADP+ oxidoreductase | Nitrite + 3 NADH + 4 H+ → NH4OH + H2O + 3 NAD | cytosol | 1.7.1.4 | bur:Bcep18194_B1345 or aprs:BI364_15200 or bur:Bcep18194_B1344 | -
rxn35316_c: Nitrite Reductase (No-Forming) | H+ + Nitrite + Cytochrome c2+ ⇌ NO + H2O + Cytochrome c3+ | cytosol | 1.7.2.1 | nvn:NVIE_019250 or melm:C7H73_04615 or put:PT7_3282 | -
rxn03978_c: ammonia:ferricytochrome-c oxidoreductase | 2 H2O + NH3 + 6 Cytochrome c3+ ⇌ 7 H+ + Nitrite + 6 Cytochrome c2+ | cytosol | 1.7.2.2 | hpit:NCTC13334_00033 | -
rxn05890_c: Nitric-Oxide:Oxidized Azurin Oxidoreductase | Oxidized azurin + H2O + NO ⇌ Reduced azurin + H+ + Nitrite | cytosol | 1.7.2.1 | nvn:NVIE_019250 or melm:C7H73_04615 or put:PT7_3282 | -
rxn06874_c: reduced ferredoxin:dinitrogen oxidoreductase (ATP-hydrolysing) | N2 + 16 H2O + 16 ATP + 8 Reducedferredoxin ⇌ H2 + 16 ADP + 16 Phosphate + 2 NH3 + 6 H+ + 8 Oxidizedferredoxin | cytosol | 1.18.6.1 | sera:Ser39006_005330 or mfs:MFS40622_1279 or dsy:DSY0362 | -
rxn27936_c: Hydroxylamine Reductase (Nadh) | Hydroxylamine + NADH + 2 H+ → H2O + NAD + NH3 | cytosol | 1.7.1.10, 1.7.99.1 | bur:Bcep18194_B1121 | -
rxn00388_c: Nitrile aminohydrolase | R-CN + 2 H2O ⇌ NH3 + Carboxylic acid | cytosol | 3.5.5.1, 3.5.5.2, 3.5.5.5 | dar:Daro_3329 or bcon:NL30_20595 | -
rxn33526_c: Cyanate Lyase | Cyanate + H+ + H2CO3 ⇌ CO2 + Carbamate | cytosol | 4.2.1.104 | bct:GEM_5319 | -
rxn01016_c: ATP:carbamate phosphotransferase | Carbamate + ATP ⇌ ADP + Carbamoylphosphate | cytosol | 2.7.2.2 | haxi:HAALTHF_04080n or bcon:NL30_09215 or bcj:BCAL1262 | -